MapMan bin: RNA biosynthesis > RNA polymerase II-dependent transcription > transcription co-activation > TFIId complex > component TAF11
Species: Oryza sativa Japonica Group
Database: MapMan bin assignment (MapMan store resource 541)
Identifier: 15.3.4.2.7
Parent bin: RNA biosynthesis > RNA polymerase II-dependent transcription > transcription co-activation > TFIId complex

Genes assigned to this bin (1):
- LOC4325286 (transcription initiation factor TFIID subunit 11)
